# Htr2a
Organism: Rattus norvegicus (translated from human by orthology)
Identifier: P14842
Protein name: 5-hydroxytryptamine receptor 2A

Regulation collected from pathway and interaction resources:
Tph1 (Tryptophan 5-hydroxylase 1) activates Htr2a [CellTalkDB, Fantom5, HPMR, Wang, iTALK; PMID 32196115, 10953292]
Dlg4 (MAGUK scaffold protein DLG4) activates Htr2a [HPRD, Wang; PMID 12682061]
Jak2 (Tyrosine-protein kinase JAK2) acts on Htr2a [HPRD, PhosphoPoint; PMID 9169451]
Ntrk3 (NT-3 growth factor receptor) acts on Htr2a [HPRD, PhosphoPoint; PMID 16537434]
Pon2 (Serum paraoxonase/arylesterase 2) acts on Htr2a [CellTalkDB, Cellinker, EMBRACE, Fantom5, HPRD, Ramilowski2015, iTALK; PMID 16537434]
Rps6ka3 acts on Htr2a [HPRD, PhosphoPoint; PMID 16537434]
Signalling regulators without a cited paper, each acts on Htr2a: A6K673 [Fantom5, STRING, iTALK]
Nr3c1 induces transcription of Htr2a [ExTRI, GEREDB, NTNU.Curated; PMID 11174015, 20941551, 7476030]
Binding partners, no direction known: Grm2 [DIP, IntAct; PMID 18297054]; Htr2c [HINT, IntAct; PMID 28258217, 30157263]; Mpdz [DOMINO, SPIKE; PMID 11150294]